Tetrahydrofolate biosynthesis in Bradyrhizobium frederickii

Class: Cofactor biosynthesis. Proteins placed by automatic annotation (unreviewed entries).

Sub-pathway: 2-amino-4-hydroxy-6-hydroxymethyl-7,8-dihydropteridine diphosphate from 7,8-dihydroneopterin triphosphate
Step 3 of 4: dihydroneopterin aldolase (EC 4.1.2.25). Genes: folB (E4K66_03490, A0A4Y9LMU8)
  7,8-dihydroneopterin = 6-hydroxymethyl-7,8-dihydropterin + glycolaldehyde [RHEA:10540]

Sub-pathway: 7,8-dihydrofolate from 2-amino-4-hydroxy-6-hydroxymethyl-7,8-dihydropteridine diphosphate and 4-aminobenzoate
Step 1 of 2: dihydropteroate synthase (EC 2.5.1.15). Genes: folP (E4K66_03495, A0A4Y9LM25)
  (7,8-dihydropterin-6-yl)methyl diphosphate + 4-aminobenzoate = 7,8-dihydropteroate + diphosphate [RHEA:19949]
Step 2 of 2: tetrahydrofolate synthase (EC 6.3.2.17); dihydrofolate synthase (EC 6.3.2.12). Genes: E4K66_20355 (A0A4Y9L2K5)
  (6S)-5,6,7,8-tetrahydrofolyl-(gamma-L-Glu)(n) + L-glutamate + ATP = (6S)-5,6,7,8-tetrahydrofolyl-(gamma-L-Glu)(n+1) + ADP + phosphate + H(+) [RHEA:10580]
  7,8-dihydropteroate + L-glutamate + ATP = 7,8-dihydrofolate + ADP + phosphate + H(+) [RHEA:23584]
  10-formyltetrahydrofolyl-(gamma-L-Glu)(n) + L-glutamate + ATP = 10-formyltetrahydrofolyl-(gamma-L-Glu)(n+1) + ADP + phosphate + H(+) [RHEA:51904]
  (6R)-5,10-methylenetetrahydrofolyl-(gamma-L-Glu)(n) + L-glutamate + ATP = (6R)-5,10-methylenetetrahydrofolyl-(gamma-L-Glu)(n+1) + ADP + phosphate + H(+) [RHEA:51912]

Sub-pathway: 5,6,7,8-tetrahydrofolate from 7,8-dihydrofolate
Step 1 of 1: dihydrofolate reductase (EC 1.5.1.3). Genes: E4K66_07280 (A0A4Y9LD81)
  (6S)-5,6,7,8-tetrahydrofolate + NADP(+) = 7,8-dihydrofolate + NADPH + H(+) [RHEA:15009]

Not placed at a step:
Other members. Genes: folK (E4K66_03485, A0A4Y9PL58)
